A KEGG organism pathway
Organism: Peptoniphilus harei (Prokaryotes > Bacteria > other Bacillota > Peptoniphilus)
The steps and any description are KEGG's general ones. This genome's genes are matched to them by orthology.

Reaction sequence 1:
1. Glycerone phosphate <=> D-Glyceraldehyde 3-phosphate. D-Glyceraldehyde 3-phosphate <=> Glycerone phosphate (R01015, EC 5.3.1.1). Catalysed by triosephosphate isomerase (TIM): tpiA (NCTC13077_00508).
2. D-Glyceraldehyde 3-phosphate <=> 3-Phospho-D-glyceroyl phosphate. D-Glyceraldehyde 3-phosphate + Orthophosphate + NAD+ <=> 3-Phospho-D-glyceroyl phosphate + NADH + H+ (R01061, EC 1.2.1.12). Catalysed by glyceraldehyde 3-phosphate dehydrogenase (phosphorylating): gap (NCTC13077_00142).
3. 3-Phospho-D-glyceroyl phosphate <=> 3-Phospho-D-glycerate. ATP + 3-Phospho-D-glycerate <=> ADP + 3-Phospho-D-glyceroyl phosphate (R01512, EC 2.7.2.3). Catalysed by phosphoglycerate kinase: pgk_tpi (NCTC13077_00507).
4. 3-Phospho-D-glycerate <=> 2-Phospho-D-glycerate. 2-Phospho-D-glycerate <=> 3-Phospho-D-glycerate (R01518, EC 5.4.2.12). Catalysed by 2,3-bisphosphoglycerate-independent phosphoglycerate mutase: gpmI (NCTC13077_00509).
5. 2-Phospho-D-glycerate <=> Phosphoenolpyruvate. 2-Phospho-D-glycerate <=> Phosphoenolpyruvate + H2O (R00658, EC 4.2.1.11). Catalysed by enolase 1/2/3: eno (NCTC13077_00510).
6. Phosphoenolpyruvate => Pyruvate. ATP + Pyruvate <=> ADP + Phosphoenolpyruvate (R00200, EC 2.7.1.40). Catalysed by pyruvate kinase: pyk (NCTC13077_01209).

Reaction sequence 2 (genes listed for only part of it):
1. alpha-D-Glucose => alpha-D-Glucose 6-phosphate. Reaction R01786 or R02189 or R09085. No gene is listed for this step.
2. alpha-D-Glucose 6-phosphate <=> D-Fructose 6-phosphate. Reaction R13199. No gene is listed for this step.
3. D-Fructose 6-phosphate => D-Fructose 1,6-bisphosphate. ATP + D-Fructose 6-phosphate <=> ADP + D-Fructose 1,6-bisphosphate (R00756, EC 2.7.1.11). Catalysed by 6-phosphofructokinase 1: pfkA (NCTC13077_01210).
4. D-Fructose 1,6-bisphosphate <=> Glycerone phosphate + D-Glyceraldehyde 3-phosphate (R01068, EC 4.1.2.13). Catalysed by fructose-bisphosphate aldolase, class I: fda (NCTC13077_01373).
5. Glycerone phosphate <=> D-Glyceraldehyde 3-phosphate. Reaction R01015 (tpiA), as in step 1 of reaction sequence 1.
6. D-Glyceraldehyde 3-phosphate <=> 3-Phospho-D-glyceroyl phosphate. Reaction R01061 (gap), as in step 2 of reaction sequence 1.
7. 3-Phospho-D-glyceroyl phosphate <=> 3-Phospho-D-glycerate. Reaction R01512 (pgk_tpi), as in step 3 of reaction sequence 1.
8. 3-Phospho-D-glycerate <=> 2-Phospho-D-glycerate. Reaction R01518 (gpmI), as in step 4 of reaction sequence 1.
9. 2-Phospho-D-glycerate <=> Phosphoenolpyruvate. Reaction R00658 (eno), as in step 5 of reaction sequence 1.
10. Phosphoenolpyruvate => Pyruvate. Reaction R00200 (pyk), as in step 6 of reaction sequence 1.

Further reactions:
  D-Fructose 1,6-bisphosphate => D-Fructose 6-phosphate. D-Fructose 1,6-bisphosphate + H2O <=> D-Fructose 6-phosphate + Orthophosphate (R00762, EC 3.1.3.11). Catalysed by fructose-1,6-bisphosphatase II: glpX (NCTC13077_00831).
  Pyruvate <=> Acetyl-CoA. 2 Reduced ferredoxin + Acetyl-CoA + CO2 + 2 H+ <=> 2 Oxidized ferredoxin + Pyruvate + CoA (R01196, EC 1.2.7.1). Catalysed by pyruvate-ferredoxin/flavodoxin oxidoreductase: porA (NCTC13077_00701).
  Pyruvate <=> Phosphoenolpyruvate. ATP + Pyruvate + H2O <=> AMP + Phosphoenolpyruvate + Orthophosphate (R00199, EC 2.7.9.2). Catalysed by pyruvate, water dikinase: ppsA (NCTC13077_00902).
  Acetaldehyde <=> Acetate. Acetaldehyde + NAD+ + H2O <=> Acetate + NADH + H+ (R00710, EC 1.2.1.3). Catalysed by aldehyde dehydrogenase (NAD+): aldA (NCTC13077_00186).
  (S)-Lactate <=> Pyruvate. (S)-Lactate + NAD+ <=> Pyruvate + NADH + H+ (R00703, EC 1.1.1.27). Catalysed by L-lactate dehydrogenase: ldh (NCTC13077_01270).
  D-Glucose 1-phosphate <=> alpha-D-Glucose 6-phosphate (R00959, EC 5.4.2.2). Catalysed by phosphoglucomutase: pgcA (NCTC13077_00909).

This pathway is Glycolysis / Gluconeogenesis - Peptoniphilus harei.
KEGG pathway phar00010
Class: Metabolism > Carbohydrate metabolism

Modules complete in this genome:
  Glycolysis, core module involving three-carbon compounds (M00002)
  Pyruvate oxidation, pyruvate => acetyl-CoA (M00307)
